Organism: Physcomitrium patens
Source: MapMan bin assignment (MapMan store resource 542)

Genes assigned to this bin (3):
- pp3c18_14380v3.1
- pp3c19_19130v3.1
- pp3c9_3170v3.1

MapMan bin: Protein modification > targeting peptide maturation > plastid > plastidial inner envelope protease (AraSP)
Identifier: 18.11.3.2
Parent bin: Protein modification > targeting peptide maturation > plastid
